glycerophosphodiester degradation

Organism: Dokdonia sp. MED134
Source: GCF_000152925Cyc (gene list; steps from MetaCyc) (computationally predicted pathway/genome database)

Identifier: PWY-6952
Pathway class: Glycerol Degradation
Part of: glycerol and glycerophosphodiester degradation
Linked pathways: glycerone phosphate -> glycolysis I (from glucose 6-phosphate)
Expected taxonomic range: Archaea; Eukaryota; Bacteria
References: PMID 3286606, 340460, 1851953

Summary (from the reference record of this pathway):
Escherichia coli K12 possesses two systems the salvage of glycerophosphoryl diesters, the Glp system and the Ugp system.

In the Glp system, the glpQ gene encodes a periplasmic glycerophosphoryl diester phosphodiesterase (periplasmic GDP) which hydrolyzes deacylated phospholipids to an alcohol and sn-glycerol 3-phosphate. The latter is then transported into the cell by the GlpT transporter. Periplasmic GDP is specific for the glycerophospho- moiety of the substrate, while the alcohol can be any one of several alcohols. This provides the cell with the capability of channeling a wide variety of glycerophosphodiesters into the glpQT-encoded dissimilatory system.

In the Ugp system the diesters are hydrolyzed during transport at the cytoplasmic side of the inner membrane to sn-glycerol 3-phosphate and an alcohol by a cytoplasmic GDP, an enzyme encoded by the ugpQ gene. The Ugp system is induced when the cells are starved for inorganic phospate, which is generates phosphate by the system [PMID 1851953].

In Escherichia coli sn-glycerol 3-phosphate can be further metabolized to glycerone phosphate by either of two membrane-bound enzymes, depending on the growth conditions. The presumed role of this process is the salvage of glycerol and glycerol phosphates generated by the breakdown of phospholipids and triacylglycerol. Under aerobic conditions, a homodimeric aerobic glycerol-3-P dehydrogenase (encoded by the glpD gene) is produced, which can accept either oxygen or nitrate as the electron acceptor [PMID 340460]. Under anaerobic conditions, a different glycerol-3-P dehydrogenase is preferentially expressed. This tri-heteromeric protein complex, which is encoded by the glpACB operon, channels the electrons from sn-glycerol 3-phosphate to either fumarate or nitrate [PMID 3286606].

Steps:
1. an sn-glycerol 3-phosphate + H2O => an alcohol + sn-glycerol 3-phosphate + H+ (EC 3.1.4.46; GLYCPDIESTER-RXN)
2. an electron-transfer quinone + sn-glycerol 3-phosphate [in] => an electron-transfer quinol + glycerone phosphate [in] (EC 1.1.5.3; RXN-15745; location: inner membrane (sensu Gram-negative Bacteria))

Genes (1): MED134_RS14015
